# Providencia alcalifaciens 2019-04-27799-1-2

Carbohydrate-active enzymes of this genome, by CAZy family (locus or protein name [GenBank protein]).
Taxonomy ID: 126385
Lineage: cellular organisms; Bacteria; Pseudomonadati; Pseudomonadota; Gammaproteobacteria; Enterobacterales; Morganellaceae; Providencia
Glycoside Hydrolases (GH) in 23 proteins; GlycosylTransferases (GT) in 31 proteins; Carbohydrate Esterases (CE) in 2 proteins; Auxiliary Activitys (AA) in 1 proteins; Carbohydrate-Binding Modules (CBM) in 5 proteins

GH3
  NVI2019_KOLGMIGM_02272 (NagZ) [CAG9423434.1]
GH13
  NVI2019_KOLGMIGM_03480 (MalL) [CAG9432704.1]
GH23
  NVI2019_KOLGMIGM_00605 (SlT) [CAG9410433.1]
  NVI2019_KOLGMIGM_02608 (MltF) [CAG9426003.1]
  NVI2019_KOLGMIGM_03923 [CAG9435554.1]
  NVI2019_KOLGMIGM_00907 (MltC) [CAG9412847.1]
  NVI2019_KOLGMIGM_01609 (EmtA) [CAG9418204.1]
GH23+CBM50+CBM50
  NVI2019_KOLGMIGM_00781 (MltD) [CAG9411831.1]
GH24
  NVI2019_KOLGMIGM_04053 [CAG9436638.1]
  NVI2019_KOLGMIGM_02686 [CAG9426603.1]
  NVI2019_KOLGMIGM_02227 [CAG9423067.1]
  NVI2019_KOLGMIGM_01355 [CAG9416248.1]
GH32
  NVI2019_KOLGMIGM_03426 (SacA) [CAG9432323.1]
GH73
  NVI2019_KOLGMIGM_01500 (FlgJ) [CAG9417362.1]
GH102
  NVI2019_KOLGMIGM_03167 (MltA) [CAG9430354.1]
GH103
  NVI2019_KOLGMIGM_01821 [CAG9419860.1]
GHnc
  NVI2019_KOLGMIGM_00443 [CAG9409173.1]
  NVI2019_KOLGMIGM_04157 [CAG9437101.1]
  NVI2019_KOLGMIGM_04205 [CAG9437384.1]
  NVI2019_KOLGMIGM_04109 (fragment) [CAG9436897.1]
  NVI2019_KOLGMIGM_02280 (MltG) [CAG9423497.1]
GT2
  NVI2019_KOLGMIGM_00562 [CAG9410110.1]
  NVI2019_KOLGMIGM_01626 (ArnC) [CAG9418335.1]
  NVI2019_KOLGMIGM_03814 (TuaG) [CAG9434589.1]
GT4
  NVI2019_KOLGMIGM_03840 (RfaG) [CAG9434719.1]
  NVI2019_KOLGMIGM_03812 (MshA) [CAG9434579.1]
GT5
  NVI2019_KOLGMIGM_03484 (GlgA) [CAG9432730.1]
GT8
  NVI2019_KOLGMIGM_03838 [CAG9434709.1]
GT9
  NVI2019_KOLGMIGM_03841 (RfaQ) [CAG9434724.1]
  NVI2019_KOLGMIGM_03831 (RfaC) [CAG9434674.1]
  NVI2019_KOLGMIGM_03830 (RfaF) (fragment) [CAG9434669.1]
GT19
  NVI2019_KOLGMIGM_03064 (LpxB) [CAG9429530.1]
GT26
  NVI2019_KOLGMIGM_03665 (WecG) [CAG9433846.1]
GT28
  NVI2019_KOLGMIGM_02821 (MurG) [CAG9427678.1]
GT30
  NVI2019_KOLGMIGM_03833 (WaaA) [CAG9434684.1]
GT35
  NVI2019_KOLGMIGM_03485 (MalP) [CAG9432737.1]
GT44
  NVI2019_KOLGMIGM_03960 (fragment) [CAG9435819.1]
  NVI2019_KOLGMIGM_04045 [CAG9436597.1]
GT44+GT44
  NVI2019_KOLGMIGM_03892 [CAG9435340.1]
GT51
  NVI2019_KOLGMIGM_00082 (MrcA) [CAG9406443.1]
  NVI2019_KOLGMIGM_02967 (MrcB) [CAG9428816.1]
  NVI2019_KOLGMIGM_03284 (MtgA) [CAG9431255.1]
  NVI2019_KOLGMIGM_02578 (PbpC) [CAG9425758.1]
GT56
  NVI2019_KOLGMIGM_03810 (Wecf_2) [CAG9434569.1]
  NVI2019_KOLGMIGM_03667 (Wecf_1) [CAG9433858.1]
GT83
  NVI2019_KOLGMIGM_00453 (Arnt_1) [CAG9409252.1]
  NVI2019_KOLGMIGM_03884 (Arnt_4) [CAG9435282.1]
  NVI2019_KOLGMIGM_01629 (Arnt_3) [CAG9418359.1]
GT119
  NVI2019_KOLGMIGM_01008 (MrdB) [CAG9413566.1]
  NVI2019_KOLGMIGM_02822 (FtsW) [CAG9427686.1]
GT120
  NVI2019_KOLGMIGM_03666 (WzyE) [CAG9433852.1]
GT121
  NVI2019_KOLGMIGM_03837 [CAG9434704.1]
CE9
  NVI2019_KOLGMIGM_01043 (NagA) [CAG9413795.1]
CE11
  NVI2019_KOLGMIGM_02815 (LpxC) [CAG9427632.1]
AA10
  NVI2019_KOLGMIGM_01940 (GbpA) [CAG9420809.1]
CBM48+GH13
  NVI2019_KOLGMIGM_03481 (GlgB) [CAG9432711.1]
  NVI2019_KOLGMIGM_03482 (GlgX) [CAG9432718.1]
CBM50
  NVI2019_KOLGMIGM_03024 (NlpD) [CAG9429261.1]
  NVI2019_KOLGMIGM_01791 (MepM) [CAG9419618.1]